Cobalamine/B12 biosynthesis in Silvanigrella aquatica MWH-Nonnen-W8red

Genome GCF_001907975.1 (Bdellovibrionota); 2 of 24 orthologous groups present.

- PduO, Cob(II)alamin adenosyltransferase (COG2096; EC 2.5.1.17): AXG55_RS00170 (WP_148696135.1, 201 aa)
  (1) 2 cob(II)alamin + reduced [electron-transfer flavoprotein] + 2 ATP = 2 adenosylcob(III)alamin + 2 triphosphate + oxidized [electron-transfer flavoprotein] + 3 H(+). (2) 2 cob(II)yrinate a,c diamide + reduced [electron-transfer flavoprotein] + 2 ATP = 2 adenosylcob(III)yrinate a,c-diamide + 2 triphosphate + oxidized [electron-transfer flavoprotein] + 3 H(+)
- CobU, Adenosyl cobinamide kinase/adenosyl cobinamide phosphate guanylyltransferase (COG2087; EC 2.7.7.62;EC 2.7.1.156): AXG55_RS05210 (WP_148697073.1, 223 aa)
  adenosylcob(III)inamide phosphate + GTP + H(+) = adenosylcob(III)inamide-GDP + diphosphate; (1) adenosylcob(III)inamide + GTP = adenosylcob(III)inamide phosphate + GDP + H(+). (2) adenosylcob(III)inamide + ATP = adenosylcob(III)inamide phosphate + ADP + H(+)
Not found in this genome: CysG (COG0007), CobF (COG2243), CobJ (COG1010), CobM (COG2875), CobK (COG2099), CobL (COG2241), CobL (COG2242), CobH (COG2082), CobB (COG1797), CobN (COG1429), CobT2 (COG4547), BtuR (COG2109), CobQ (COG1492), CbiB (COG1270), CobY (COG2266), CobS (COG0368), CbiK (COG4822), SirB (COG2138), CbiG (COG2073), CbiD (COG1903), CobT (COG2038), CbiZ (COG1865)
